Respiration in Lysinibacillus fusiformis ZC1
Subsystem of AGORA2 Lysinibacillus fusiformis ZC1, a genome-scale metabolic model of Lysinibacillus fusiformis ZC1, version 2.01. It holds 16 reactions and 38 genes.
Reactions are grouped by the subsystem they have in other AGORA2 strains.

1. ATP synthase (four protons for one ATP) (ATPS4), EC 3.6.3.14
   ADP [cytoplasm] + 4 H+ [extracellular] + phosphate [cytoplasm] -> ATP [cytoplasm] + H2O [cytoplasm] + 3 H+ [cytoplasm]
   Genes: BFZC1_RS17435 and BFZC1_RS17400 and unknown gene and BFZC1_RS17430 and BFZC1_RS17440 and unknown gene and BFZC1_RS17425 and BFZC1_RS17420 and unknown gene

2. cytochrome oxidase bd (ubiquinol-8: 2 protons) (CYTBD), EC 1.10.3.14
   2 H+ [cytoplasm] + 0.5 O2 [cytoplasm] + Ubiquinol-8 [cytoplasm] -> H2O [cytoplasm] + 2 H+ [extracellular] + Ubiquinone-8 [cytoplasm]
   Genes: 714961.3.861_19.peg or 714961.3.862_17.peg

3. menaquinol oxidase (7:2 protons) (CYTB_B3), EC 1.10.3.12
   4 H+ [cytoplasm] + Menaquinol 7 [cytoplasm] + 0.5 O2 [cytoplasm] -> H2O [cytoplasm] + 4 H+ [extracellular] + Menaquinone 7 [cytoplasm]
   Genes: BFZC1_RS05915 and BFZC1_RS05900 and BFZC1_RS05910 and BFZC1_RS05905

4. Cytochrome-c reductase (menaquinol 7: 3 protons) (CYOR3), EC 1.10.2.2
   2 Ferricytochrome c [cytoplasm] + H+ [cytoplasm] + Menaquinol 7 [cytoplasm] <-> 2 Ferrocytochrome C [cytoplasm] + 3 H+ [extracellular] + Menaquinone 7 [cytoplasm]
   Genes: BFZC1_RS20255 and BFZC1_RS20260 and BFZC1_RS20265

5. cytochrome-c oxidase (2 protons) (CYO1b), EC 1.9.3.1
   2 Ferrocytochrome C + 2 H+ + 0.5 O2 -> 2 Ferricytochrome c + H2O  (cytoplasm)
   Genes: BFZC1_RS01275 or BFZC1_RS01290 or BFZC1_RS01280 or BFZC1_RS01285

6. cytochrome-c oxidase (H+/e- = 2) (CYOO3), EC 1.9.3.1
   2 Ferrocytochrome C [cytoplasm] + 6 H+ [cytoplasm] + 0.5 O2 [cytoplasm] -> 2 Ferricytochrome c [cytoplasm] + H2O [cytoplasm] + 4 H+ [extracellular]
   Genes: BFZC1_RS01280 and BFZC1_RS01275 and BFZC1_RS01285 and BFZC1_RS01290

7. Fe2 NAD oxidoreductase (FE2DH)
   2 Fe2+ + H+ + NAD+ <-> 2 Fe3+ + NADH  (cytoplasm)
   Genes: BFZC1_RS03800

8. flavin reductase (NAD) (FLVRx), EC 1.5.1.36, 1.5.1.41
   H+ + NADH + Riboflavin -> NAD+ + Reduced riboflavin  (cytoplasm)
   Genes: BFZC1_RS16285

9. ferredoxin oxidoreductase (FRDOr), EC 1.18.1.2
   Reduced ferredoxin + NADP+ <-> Oxidized ferredoxin + H+ + NADPH  (cytoplasm)
   Genes: WP_004229358.1 or WP_004269456.1 or WP_004229848.1

10. hydrogenase (ubiquinone-8: 2 protons) (HYD1), EC 1.12.99.6
   Hydrogen [cytoplasm] + 2 H+ [cytoplasm] + Ubiquinone-8 [cytoplasm] -> 2 H+ [extracellular] + Ubiquinol-8 [cytoplasm]
   Genes: unknown genes and (BFZC1_RS04190 or WP_004225694.1) and unknown gene

11. NADH dehydrogenase (ubiquinone-8 ) (NADH5), EC 1.6.5.3
   H+ + NADH + Ubiquinone-8 -> NAD+ + Ubiquinol-8  (cytoplasm)
   Genes: WP_004233896.1 or BFZC1_RS22675 or WP_004228288.1 or BFZC1_RS09470 or BFZC1_RS08265 or BFZC1_RS18345

12. NADH dehydrogenase (demethylmenaquinone-8 & 0 protons) (NADH9), EC 1.6.5.3
   2-Demethylmenaquinone 8 + H+ + NADH -> 2-Demethylmenaquinol 8 + NAD+  (cytoplasm)
   Genes: BFZC1_RS09470 or BFZC1_RS08265 or BFZC1_RS18345 or WP_004233896.1 or WP_004228288.1 or BFZC1_RS22675

13. sn-glycerol 3-phosphate:quinone oxidoreductase (SNG3PQOR)
   Glycerol 3-phosphate + Chinone <-> Dihydroxyacetone phosphate + Hydroquinone  (cytoplasm)
   Genes: WP_004225832.1 or WP_004232602.1

14. Cytochrome oxidase, proton pump (Menaquinol) (CYOmq), EC 1.10.3.12
   4 H+ [cytoplasm] + Menaquinol 8 [cytoplasm] + 0.5 O2 [cytoplasm] -> H2O [cytoplasm] + 4 H+ [extracellular] + Menaquinone 8 [cytoplasm]
   Genes: 714961.3.267_5.peg or 714961.3.268_6.peg or 714961.3.269_7.peg or 714961.3.270_8.peg

15. NADH dehydrogenase (menaquinone-8 & 0 protons) (NADH10), EC 1.6.5.3
   H+ + Menaquinone 8 + NADH -> Menaquinol 8 + NAD+  (cytoplasm)
   Genes: WP_004233896.1 or WP_004228288.1 or BFZC1_RS22675 or BFZC1_RS09470 or BFZC1_RS08265 or BFZC1_RS18345

16. cytochrome oxidase bd (menaquinol-8: 2 protons) (CYTBD2), EC 1.10.3.12
   2 H+ [cytoplasm] + Menaquinol 8 [cytoplasm] + 0.5 O2 [cytoplasm] -> H2O [cytoplasm] + 2 H+ [extracellular] + Menaquinone 8 [cytoplasm]
   Genes: 714961.3.861_19.peg or 714961.3.862_17.peg

Genes: BFZC1_RS17435, BFZC1_RS17400, BFZC1_RS17430, BFZC1_RS17440, BFZC1_RS17425, BFZC1_RS17420, BFZC1_RS01275, BFZC1_RS01290, BFZC1_RS01280, BFZC1_RS01285, BFZC1_RS20255, BFZC1_RS20260, BFZC1_RS20265, 714961.3.267_5.peg, 714961.3.268_6.peg, 714961.3.269_7.peg, 714961.3.270_8.peg, 714961.3.861_19.peg, 714961.3.862_17.peg, BFZC1_RS05915, BFZC1_RS05900, BFZC1_RS05910, BFZC1_RS05905, BFZC1_RS03800, BFZC1_RS16285, WP_004229358.1, WP_004269456.1, WP_004229848.1, BFZC1_RS04190, WP_004225694.1, WP_004233896.1, WP_004228288.1, BFZC1_RS22675, BFZC1_RS09470, BFZC1_RS08265, BFZC1_RS18345, WP_004225832.1, WP_004232602.1